Organism: Zea mays CML228
Source: MaizeGDB_E2P2_CML228 E2P2 pathway table (computationally predicted pathway/genome database)

Reactions in order:
1. δ-carotene => α-carotene (EC 5.5.1.19)
   enzyme: lycopene beta-cyclase, encoded by Zm00022ab180980, Zm00022ab238190
2. H+ + α-carotene + NADPH + dioxygen => zeinoxanthin + NADP+ + H2O (EC 1.14.99)
   no enzyme is linked to this step in the database
3. zeinoxanthin + a reduced [NADPH-hemoprotein reductase] + dioxygen => lutein + an oxidized [NADPH-hemoprotein reductase] + H2O (EC 1.14.14.158)
   no enzyme is linked to this step in the database

Genes (2): Zm00022ab180980, Zm00022ab238190

Pathway name: lutein biosynthesis

Identifier: PWY-5947
Pathway class: C40 Carotenoid Biosynthesis
Evidence in the reference record: computational

Summary (from the reference record of this pathway):
General information: Carotenoids with cyclic ends are integral constituents of plants, algae and cyanobacteria photosynthetic reaction centers. Animals, including humans, cannot synthesize carotenoids, although they are an essential source of retinoids and vitamin A. These isoprenoids pigments are lipid-soluble and are involved in a variety of functions including: protection against photooxidative stress through energy-dissipation of excess light absorbed by the antenna pigments; light-harvest for photosynthesis; the prominent lutein, as well as zeaxanthin, are involved in the reduction of cataract and macular degeneration; others are exploited as coloring agents in flowers and fruits to attract pollinators (and in industry as food colorant) and agents of seed dispersal; finally they are precursors for the plant growth hormone abscisic acid and vitamin A (for a succinct review of the applications of carotenoids, see [PMID 15012246]). Carotenoids are C40 isoprenoids which consist of eight isoprene units and can be divided in two major groups: carotene and xanthophylls. Carotenes are linear or cyclized hydrocarbons such as lycopene, α-carotene and β-carotene. Xanthophylls are oxygenated derivatives (epoxy, keto or hydroxyl groups) of carotenes; for example: lutein, zeaxanthin. The carotenoid composition varies from species to species; the concentration and composition of xanthophylls are affected by light intensity and the accumulation of specific carotenoids in fruit and flower chromoplasts is a highly, developmentally regulated process [PMID 12232210, 8485401]. Important carotenoids variations are observed during fruit ripening (for review, see [PMID 10205893]). Higher plant chloroplasts typically accumulate lutein, β-carotene, violaxanthin and neoxanthin in the thylakoid membrane-bound photosystems [PMID 1885603]. β-Carotene is generally found in the reaction center where it plays a critical photoprotective role by quenching triplet chlorophyll and singlet oxygen, and can undergo rapid degradation during photooxidation. Adjacent to the reaction centers, in the core complex proteins, β-carotene and lutein can be found [PMID 1885603, 8444169]. Finally, the surrounding antenna complexes contain xanthophylls (lutein, violaxanthin and neoxanthin) [PMID 1885603, 8444169]. In the chromoplasts of ripening fruits and flower petals, and in the chloroplasts of senescing leaves, the carotenoids are found in membranes or in oil bodies or other structures within the stroma. This pathway: Lutein is a xanthophyll carotenoid abundant in green leafy vegetables such as spinach and kale, but also found in other organisms. Lutein is used as an antioxidant and for blue light absorption. In some fruits and flowers, such as marigolds lutein is covalently bound to one or more fatty acids. In animals lutein is found in egg yolks, fats and the corpus luteum (endocrine structure in mammals, involved in the production of the progestogens during pregnancy). It is also found in a concentrated area of the macula, a small area of the retina responsible for central vision. Lutein is produced from δ-carotene in three steps via α-carotene and zeinoxanthin.
